# Histidine metabolism - Corynebacterium rouxii
KEGG pathway crf00340
Organism: Corynebacterium rouxii (Prokaryotes > Bacteria > Actinomycetota > Corynebacterium)
Derived from the reference map by orthology, which does not show that the pathway is active here.
Class: Metabolism > Amino acid metabolism

[Histidine biosynthesis, PRPP => histidine (module M00026, complete in this genome)]
1) 5-Phospho-alpha-D-ribose 1-diphosphate <=> 1-(5-Phospho-D-ribosyl)-ATP. 1-(5-Phospho-D-ribosyl)-ATP + Diphosphate <=> ATP + 5-Phospho-alpha-D-ribose 1-diphosphate (R01071, EC 2.4.2.17). Catalysed by ATP phosphoribosyltransferase: FRC0190_01231.
2) 1-(5-Phospho-D-ribosyl)-ATP => Phosphoribosyl-AMP. 1-(5-Phospho-D-ribosyl)-ATP + H2O <=> Phosphoribosyl-AMP + Diphosphate (R04035, EC 3.6.1.31). Catalysed by phosphoribosyl-ATP pyrophosphohydrolase: FRC0190_01232.
3) Phosphoribosyl-AMP => 5-(5-Phospho-D-ribosylaminoformimino)-1-(5-phosphoribosyl)-imidazole-4-carboxamide. Phosphoribosyl-AMP + H2O <=> 5-(5-Phospho-D-ribosylaminoformimino)-1-(5-phosphoribosyl)-imidazole-4-carboxamide (R04037, EC 3.5.4.19). Catalysed by phosphoribosyl-AMP cyclohydrolase: FRC0190_01581.
4) 5-(5-Phospho-D-ribosylaminoformimino)-1-(5-phosphoribosyl)-imidazole-4-carboxamide <=> N-(5'-Phospho-D-1'-ribulosylformimino)-5-amino-1-(5''-phospho-D-ribosyl)-4-imidazolecarboxamide (R04640, EC 5.3.1.16). Catalysed by phosphoribosyl isomerase A: FRC0190_01584.
5) N-(5'-Phospho-D-1'-ribulosylformimino)-5-amino-1-(5''-phospho-D-ribosyl)-4-imidazolecarboxamide => D-erythro-1-(Imidazol-4-yl)glycerol 3-phosphate. N-(5'-Phospho-D-1'-ribulosylformimino)-5-amino-1-(5''-phospho-D-ribosyl)-4-imidazolecarboxamide + L-Glutamine <=> D-erythro-1-(Imidazol-4-yl)glycerol 3-phosphate + 1-(5'-Phosphoribosyl)-5-amino-4-imidazolecarboxamide + L-Glutamate (R04558, EC 4.3.2.10). Catalysed by imidazole glycerol-phosphate synthase subunit HisF: FRC0190_01582; imidazole glycerol-phosphate synthase subunit HisH: FRC0190_01585.
6) D-erythro-1-(Imidazol-4-yl)glycerol 3-phosphate => 3-(Imidazol-4-yl)-2-oxopropyl phosphate. D-erythro-1-(Imidazol-4-yl)glycerol 3-phosphate <=> 3-(Imidazol-4-yl)-2-oxopropyl phosphate + H2O (R03457, EC 4.2.1.19). Catalysed by imidazoleglycerol-phosphate dehydratase: FRC0190_01588.
7) 3-(Imidazol-4-yl)-2-oxopropyl phosphate <=> L-Histidinol phosphate. L-Histidinol phosphate + 2-Oxoglutarate <=> 3-(Imidazol-4-yl)-2-oxopropyl phosphate + L-Glutamate (R03243, EC 2.6.1.9). Catalysed by histidinol-phosphate aminotransferase: FRC0190_01702, FRC0190_00183, FRC0190_01589.
8) L-Histidinol phosphate => L-Histidinol. L-Histidinol phosphate + H2O <=> L-Histidinol + Orthophosphate (R03013, EC 3.1.3.15). Catalysed by histidinol-phosphatase: FRC0190_00741.
9) L-Histidinol => L-Histidinal. L-Histidinol + NAD+ <=> L-Histidinal + NADH + H+ (R03012, EC 1.1.1.23). Catalysed by histidinol dehydrogenase: FRC0190_01590.
10) L-Histidinal => L-Histidine. L-Histidinal + H2O + NAD+ <=> L-Histidine + NADH + H+ (R01163, EC 1.1.1.23). Catalysed by histidinol dehydrogenase: FRC0190_01590.

[Compounds on the reference map, across all species]
L-Glutamate; 2-Oxoglutarate; L-Aspartate; 5-Phospho-alpha-D-ribose 1-diphosphate; L-Histidine; Carnosine; Histamine; N-Formimino-L-glutamate; Urocanate; L-Histidinol; N-Formyl-L-aspartate; N-Formyl-L-glutamate; L-Histidinol phosphate; N(pi)-Methyl-L-histidine; beta-Alanyl-N(pi)-methyl-L-histidine; 3-(Imidazol-4-yl)-2-oxopropyl phosphate; L-Histidinal; 1-(5-Phospho-D-ribosyl)-ATP; Phosphoribosyl-AMP; Imidazole-4-acetate; Imidazol-5-yl-pyruvate; N-Formimino-L-aspartate; 4-Imidazolone-5-propanoate; 1-(5-Phosphoribosyl)imidazole-4-acetate; D-erythro-1-(Imidazol-4-yl)glycerol 3-phosphate; 1-(5'-Phosphoribosyl)-5-amino-4-imidazolecarboxamide; 5-(5-Phospho-D-ribosylaminoformimino)-1-(5-phosphoribosyl)-imidazole-4-carboxamide; N-(5'-Phospho-D-1'-ribulosylformimino)-5-amino-1-(5''-phospho-D-ribosyl)-4-imidazolecarboxamide; N-Methylhistamine; Imidazole-4-acetaldehyde; (1-Ribosylimidazole)-4-acetate; 4-Imidazolone-5-acetate; 4-(beta-Acetylaminoethyl)imidazole; Hydantoin-5-propionate; Imidazole lactate; Ergothioneine; Thiourocanic acid; 4-Oxoglutaramate; Hercynine; Methylimidazole acetaldehyde; Methylimidazoleacetic acid; N-Carbamyl-L-glutamate; Isoglutamine; Formylisoglutamine; Dihydrourocanate; S-(Hercyn-2-yl)-L-cysteine S-oxide; gamma-L-Glutamyl-S-(hercyn-2-yl)-L-cysteine S-oxide

[Modules complete in this genome]
  Histidine biosynthesis, PRPP => histidine (M00026)

[Related pathways]
  Pentose phosphate pathway; Purine metabolism; Alanine, aspartate and glutamate metabolism
